L-phenylalanine biosynthesis in Cordyceps fumosorosea ARSEF 2679

Class: Amino-acid biosynthesis. Proteins placed by automatic annotation (unreviewed entries).

Sub-pathway: phenylpyruvate from prephenate
Step 1 of 1: prephenate dehydratase (EC 4.2.1.51). Genes: ISF_06666 (A0A167RS54)
  prephenate + H(+) = 3-phenylpyruvate + CO2 + H2O [RHEA:21648]
